L-kynurenine degradation in Puccinia graminis f. sp. tritici CRL 75-36-700-3

Class: Amino-acid degradation. Proteins placed by automatic annotation (unreviewed entries).

Sub-pathway: L-alanine and anthranilate from L-kynurenine
Step 1 of 1: kynureninase (EC 3.7.1.3). Genes: BNA5 (PGTG_18997, E3L8V9)
  L-kynurenine + H2O = anthranilate + L-alanine + H(+) [RHEA:16813]
  3-hydroxy-L-kynurenine + H2O = 3-hydroxyanthranilate + L-alanine + H(+) [RHEA:25143]
